Fas ligand pathway and stress induction of heat shock proteins
Organism: Mus musculus. WikiPathways WP314.
This pathway was inferred from Homo sapiens pathway WP314.gpml (WP314_r141702) with a 98.0% conversion rate.
Classified as: FasL mediated signaling pathway; stress response pathway

This pathway describes the Fas induced apoptosis and interplay with Hsp27 in response to stress.

More info: BioCarta.

Proteins on this pathway have targeted assays available via the CPTAC Assay Portal

How the pathway is wired (the order is not curated; it follows the arrows of the diagram):
1. Fasl -- (Fadd, CASP10, Daxx, Faf1, Fas)
2. Stress leads to ROS (dashed line)
3. Cycs leads to (Apaf1, Casp9)
4. (Apaf1, Casp9) leads to Casp3
5. Casp3 -- Casp3
6. Casp3 leads to Proteasome
7. Casp3 leads to [Apoptosis]
8. Casp3 leads to Casp6
9. Casp3 leads to Pak1
10. Casp3 leads to Parp1 + Rb1 + Sptan1 + Prkdc + Dffa + Arhgdib
11. Casp6 leads to (Lmnb1, Lmnb2, Lmna)
12. Proteasome leads to NFK-B Pathway
13. NFK-B Pathway leads to Cell Survival
14. (Il1a, Tnf) leads to Mapkapk2 (promoted by Stress; dashed line)
15. Daxx leads to Map2k4
16. Map2k4 leads to Mapk8 (also taking part, side not shown in the drawing: Phosphate)
17. Mapk8 leads to Jun (also taking part, side not shown in the drawing: Phosphate)
18. Daxx leads to (Fadd, CASP10, Daxx, Faf1, Fas) (inhibited by Hspb1)
19. Faf1 leads to (Fadd, CASP10, Daxx, Faf1, Fas) (inhibited by Nfx1)
20. Casp8 leads to Casp8 (inhibited by Nfx1, Cflar)
21. Casp8 leads to Casp3
22. Casp8 leads to Casp7
23. Casp7 leads to Map3k1
24. Map3k1 leads to Map2k4 (also taking part, side not shown in the drawing: Phosphate)
25. CASP10 leads to Casp7
26. Glutathione inhibits ROS (promoted by Hspb1)
27. Cflar inhibits Fadd
28. Hspb1 leads to Hspb1 (with Mapkapk2, Mapkapk3)
29. Ceramide leads to Map3k7
30. Map3k7 leads to Map2k4 (also taking part, side not shown in the drawing: Phosphate)
31. Mir34c leads to Cycs (PMID 18803879)
32. Hspb1 leads to Hspb1
33. Hspb1 leads to Hspb1 + Phosphate
34. Hspb1 leads to Proteasome
35. (Pak1, Pak2) leads to Map3k1 (also taking part, side not shown in the drawing: Phosphate)
36. Dffb leads to Dffb
37. Dffb leads to DNA presentation
38. DNA presentation leads to [Apoptosis]
39. Apaf1 leads to Apaf1

Members (42): Sptan1, Il1a, Faf1, Casp7, Hspb1, Ripk2, Dffb, Pak1, Apaf1, Daxx, Mapkapk2, Casp8, Parp1, Dffa, Arhgdib, Cycs, Fasl, Fadd, Rb1, Acta1, Mapk8, Jun, Mapkapk3, Map2k4, Casp6, Pak2, Map3k7, Lmnb1, Lmnb2, Casp9, Cflar, Mir34c, Bcl2, Map3k1, Casp3, Tnf, Prkdc, Lmna, Nfx1, Fas, Actb, Actg1

Compounds: Phosphate (HMDB0001429), Glutathione (HMDB0000125), Ceramide (CAS 104404-17-3)

Linked pathways: Apoptosis
Diagram labels: FAS pathway; Stress induction of HSP regulation; Extracellular; Mitochondria Pathway; 3x-P; Necrosis; Apoptosome; Cytoplasm; Nucleus
Notes on components:
- Sptan1: Interim Symbol: Spna1 predicted and Name: spectrin alpha 1 (predicted)
- Ripk2: receptor (TNFRSF)-interacting serine-threonine kinase 2
- Arhgdib: Interim Symbol: Arhgdib predicted and Name: Rho, GDP dissociation inhibitor (GDI) beta (predicted)
References:
- Ji Q et al. (2008) Restoration of tumor suppressor miR-34 inhibits human p53-mutant gastric cancer tumorspheres. BMC Cancer. PMID 18803879
- Creagh EM et al. (2000) Heat shock proteins--modulators of apoptosis in tumour cells. Leukemia. PMID 10914538